One subsystem of EMBL GEMs Derxia lacustris HL 12, a genome-scale metabolic model of Derxia lacustris HL 12: 37 reactions and 31 genes.
The model file names no subsystems; reactions are grouped by the subsystem or pathway that their identifiers have in BiGG, VMH, KEGG or MetaCyc, so a group may be only a fragment of its pathway.

reaction | equation | compartment | EC | gene rule | PMID
Chloride transport out via proton antiport (2:1) (periplasm) | H+ [cytosol] + 2 Chloride [periplasm] → 2 Chloride [cytosol] + H+ [periplasm] | several | - | WP_085318157.1 | -
Cobalt (Co+2) transport out via proton antiport (periplasm) | Co2+ [cytosol] + H+ [periplasm] → H+ [cytosol] + Co2+ [periplasm] | several | - | WP_085316559.1 | -
Cuprous Oxidase (Cu+1) | 4 Cu+ + 4 H+ + O2 → 4 Cu2+ + 2 H2O | periplasm | 1.16.3 | WP_085317258.1 | -
Copper transport in via permease (no H+) | Cu2+ [periplasm] → Cu2+ [cytosol] | several | - | - | -
Copper (Cu+2) ABC transporter (periplasm) | ATP [cytosol] + Cu2+ [cytosol] + H2O [cytosol] → ADP [cytosol] + H+ [cytosol] + Phosphate [cytosol] + Cu2+ [periplasm] | several | 3.6.3.4 | WP_085314930.1 | -
FMNH2-dependent monooxygenase | Reduced FMN + Isethionic acid + O2 → FMN + Glycolaldehyde + H+ + H2O + Sulfite | cytosol | 1.14.14.5 | WP_085315774.1 | -
FMNH2-dependent monooxygenase (methanesulfonate) | Reduced FMN + Methanesulfonate + O2 → Formaldehyde + FMN + H+ + H2O + Sulfite | cytosol | 1.14.14.5 | WP_085315774.1 | -
FMNH2-dependent monooxygenase (ethanesulfonate) | Ethanesulfonate + Reduced FMN + O2 → Acetaldehyde + FMN + H+ + H2O + Sulfite | cytosol | - | WP_085315774.1 | -
FMNH2-dependent monooxygenase (butanesulfonate) | Butanesulfonate + Reduced FMN + O2 → Butanal + FMN + H+ + H2O + Sulfite | cytosol | 1.14.14.5 | WP_085315774.1 | -
FMNH2-dependent monooxygenase (sulfoacetate) | Reduced FMN + O2 + Sulfoacetate → FMN + Glyoxylate + H+ + H2O + Sulfite | cytosol | - | WP_085315774.1 | -
Fe-enterobactin transport via ABC system (periplasm) | ATP [cytosol] + H2O [cytosol] + Fe-enterobactin [periplasm] → ADP [cytosol] + Fe-enterobactin [cytosol] + H+ [cytosol] + Phosphate [cytosol] | several | 3.6.3.34 | - | -
Fe-enterobactin reduction (Fe(III)-unloading) | FADH2 + 2 Fe-enterobactin → 2 Enterochelin + FAD + 2 Fe2+ + 2 H+ | cytosol | - | - | -
Enterochelin transport (secretion periplasm) | Enterochelin [periplasm] + H+ [periplasm] → H+ [cytosol] + Enterochelin [extracellular space] | several | - | WP_085315165.1 or WP_085316216.1 | -
Ferroxidase | 4 Fe2+ + 4 H+ + O2 → 4 Fe3+ + 2 H2O | periplasm | 1.16.3.1 | WP_085317258.1 | -
Magnesium (Mg+2) ABC transporter (ubtake, periplasm) | ATP [cytosol] + H2O [cytosol] + Magnesium [periplasm] → ADP [cytosol] + H+ [cytosol] + Magnesium [cytosol] + Phosphate [cytosol] | several | 3.6.3.2 | WP_085315091.1 or WP_085315296.1 | -
Manganese (Mn+2) transport out via proton antiport (periplasm) | Mn2+ [cytosol] + H+ [periplasm] → H+ [cytosol] + Mn2+ [periplasm] | several | - | WP_085316559.1 | -
Molybdate transport via ABC system (periplasm) | ATP [cytosol] + H2O [cytosol] + Molybdate [periplasm] → ADP [cytosol] + H+ [cytosol] + Molybdate [cytosol] + Phosphate [cytosol] | several | 3.6.3.29 | (WP_085316526.1 and WP_085316527.1 and WP_085316528.1) or (WP_085314645.1 and WP_085314646.1 and WP_085314647.1 and WP_085316607.1) | -
Sodium proton antiporter (H:NA is 2) (periplasm) | Sodium [cytosol] + 2 H+ [periplasm] → 2 H+ [cytosol] + Sodium [periplasm] | several | - | WP_085316779.1 | -
Sodium transport out via proton antiport (cytoplasm to periplasm) | Sodium [cytosol] + H+ [periplasm] → H+ [cytosol] + Sodium [periplasm] | several | - | WP_085316440.1 | -
Ammonia reversible transport (periplasm) | Ammonium [periplasm] ⇌ Ammonium [cytosol] | several | - | WP_085317063.1 (can also be spontaneous) | -
O2 transport via diffusion (periplasm) | O2 [periplasm] ⇌ O2 [cytosol] | several | - | none (spontaneous) | -
Phosphate transport via ABC system (uptake, periplasm) | ATP [cytosol] + H2O [cytosol] + Phosphate [periplasm] → ADP [cytosol] + H+ [cytosol] + 2 Phosphate [cytosol] | several | 3.6.3.27 | WP_085316214.1 and WP_085316215.1 and WP_085316216.1 and WP_085316358.1 | -
Salmochelin S4 Fe III transport via ABC system periplasm | ATP [cytosol] + H2O [cytosol] + Salmochelin-S4-Fe-III [periplasm] → ADP [cytosol] + H+ [cytosol] + Phosphate [cytosol] + Salmochelin-S4-Fe-III [cytosol] | several | - | - | -
Salmochelin S4 Fe III reduction Fe III unloading | FADH2 + 2 Salmochelin-S4-Fe-III → FAD + 2 Fe2+ + 2 H+ + 2 Salmochelin-S4 | cytosol | - | - | -
Salmochelin S4 transport secretion periplasm | H+ [periplasm] + Salmochelin-S4 [periplasm] → H+ [cytosol] + Salmochelin-S4 [extracellular space] | several | - | - | -
Sulfate transport in via proton symport (periplasm to cytoplasm) | H+ [periplasm] + Sulfate [periplasm] → H+ [cytosol] + Sulfate [cytosol] | several | - | WP_085314369.1 | -
Sulfate transport via ABC system (periplasm) | ATP [cytosol] + H2O [cytosol] + Sulfate [periplasm] → ADP [cytosol] + H+ [cytosol] + Phosphate [cytosol] + Sulfate [cytosol] | several | 3.6.3.25 | (WP_085316526.1 and WP_085316527.1 and WP_085316528.1) or (WP_085314645.1 and WP_085314646.1 and WP_085314647.1 and WP_085316607.1) | -
Thiosulfate transport via ABC system (periplasm) | ATP [cytosol] + H2O [cytosol] + Thiosulfate [periplasm] → ADP [cytosol] + H+ [cytosol] + Phosphate [cytosol] + Thiosulfate [cytosol] | several | 3.6.3.25 | WP_085314645.1 and WP_085314646.1 and WP_085314647.1 and WP_085316607.1 | -
Cadmium (Cd+2) transport out via proton antiport (periplasm) | Cadmium [cytosol] + H+ [periplasm] → H+ [cytosol] + Cadmium [periplasm] | several | - | WP_085316559.1 | -
Cadmium (+2) transport in via permease (no H+) | Cadmium [periplasm] → Cadmium [cytosol] | several | - | - | -
Potassium ABC transporter (periplasm) | ATP [cytosol] + H2O [cytosol] + Potassium [periplasm] → ADP [cytosol] + H+ [cytosol] + Potassium [cytosol] + Phosphate [cytosol] | several | 3.6.3.12 | WP_085315357.1 and WP_085315358.1 and WP_085315359.1 | -
Potassium transport out via proton antiport (periplasm) | Potassium [cytosol] + H+ [periplasm] → H+ [cytosol] + Potassium [periplasm] | several | - | WP_085314694.1 or WP_085316440.1 or WP_085317332.1 or WP_085317970.1 | -
Potassium transport in via proton symport (periplasm) | H+ [periplasm] + Potassium [periplasm] → H+ [cytosol] + Potassium [cytosol] | several | - | WP_085315964.1 or WP_085317357.1 | -
Nickle (Ni+2) transport out via proton antiport (periplasm) | Nickel [cytosol] + H+ [periplasm] → H+ [cytosol] + Nickel [periplasm] | several | - | WP_085316559.1 | -
Nickel transport via ABC system (uptake, periplasm) | ATP [cytosol] + H2O [cytosol] + Nickel [periplasm] → ADP [cytosol] + H+ [cytosol] + Nickel [cytosol] + Phosphate [cytosol] | several | 3.6.3.24 | WP_085315296.1 | -
Zinc (Zn+2) transport out via proton antiport (periplasm) | Zinc [cytosol] + H+ [periplasm] → H+ [cytosol] + Zinc [periplasm] | several | - | WP_085316559.1 | -
Zinc transport in via permease (no H+) | Zinc [periplasm] → Zinc [cytosol] | several | - | - | -

Subsystem: Inorganic Ion Transport and Metabolism